# Bacterial chemotaxis - Mycobacterium simiae
KEGG pathway msim02030
Organism: Mycobacterium simiae (Prokaryotes > Bacteria > Actinomycetota > Mycobacterium)
Projected from a reference pathway through KEGG orthologs, so not all of it need apply to this organism.
Class: Cellular Processes > Cell motility

Chemotaxis is the process by which cells sense chemical gradients in their environment and then move towards more favorable conditions. In chemotaxis, events at the receptors control autophosphorylation of the CheA histidine kinase, and the phosphohistidine is the substrate for the response regulator CheY, which catalyzes the transfer of the phosphoryl group to a conserved aspartate. The resulting CheY-P can interact with the switch mechanism in the motor. This interaction causes a change in behavior, such as in direction or speed of rotation of flagella.

## Genes
* MSIM_11300: hypothetical protein [K03412; EC 3.1.1.61, 3.5.1.44]
* cheB (MSIM_11330): chemotaxis protein CheB [K03412; EC 3.1.1.61, 3.5.1.44]
* cheR (MSIM_11310): chemotaxis protein CheR [K00575, K13924; EC 2.1.1.80, 2.1.1.80, 3.1.1.61]
